Organism: Avicennia marina
Source: MapMan bin assignment (PLAZA 5.0)

NADH:cytochrome-b5 reductase (4):
MSTRG.10752, MSTRG.19731, MSTRG.26206, MSTRG.6252

Cytochrome shuttle hemoprotein (11):
MSTRG.17370, MSTRG.18002, MSTRG.18852, MSTRG.18853, MSTRG.2301, MSTRG.24619, MSTRG.26999, MSTRG.28281, MSTRG.40, MSTRG.8536, MSTRG.8624

MapMan bin: Lipid metabolism > fatty acid biosynthesis > fatty acid desaturation > electron supply
Identifier: 5.1.7.1
Parent bin: Lipid metabolism > fatty acid biosynthesis > fatty acid desaturation
Child terms with annotated genes: Lipid metabolism > fatty acid biosynthesis > fatty acid desaturation > electron supply > NADH:cytochrome-b5 reductase (CBR1) (4); Lipid metabolism > fatty acid biosynthesis > fatty acid desaturation > electron supply > cytochrome electron shuttle hemoprotein (Cyt-b5) (11)
